D-alanine biosynthesis in Flavobacterium sangjuense

Class: Amino-acid biosynthesis. Proteins placed by automatic annotation (unreviewed entries).

Sub-pathway: D-alanine from L-alanine
Step 1 of 1: alanine racemase (EC 5.1.1.1). Genes: GS03_00422 (A0A4P7PQ62)
  L-alanine = D-alanine [RHEA:20249]
